Plant polysaccharide degradation in Barnesiella intestinihominis ERR1203957
Subsystem of AGORA2 Barnesiella intestinihominis ERR1203957, a genome-scale metabolic model of Barnesiella intestinihominis ERR1203957, version 2.01. It holds 4 reactions and 4 genes.

- Arabinotriose + 2 Water => 3 L-arabinose in the periplasm. arabinotriose arabinosidase, periplasmatic, no gene assigned.
- Water + Melibiose => D-Galactose + D-glucose in the cytosol. a-galactosidase (melibiose) (EC 3.2.1.22), encoded by ERR1203957.contigs.RAST.CDS.2139 or ERR1203957.contigs.RAST.CDS.1202 or ERR1203957.contigs.RAST.CDS.1198 or ERR1203957.contigs.RAST.CDS.1205.
- Water + Stachyose <=> D-Galactose + Raffinose in the cytosol. a-galactosidase (stachyose) (EC 3.2.1.22), encoded by ERR1203957.contigs.RAST.CDS.1202 or ERR1203957.contigs.RAST.CDS.2139 or ERR1203957.contigs.RAST.CDS.1198 or ERR1203957.contigs.RAST.CDS.1205.
- Water + Raffinose => D-Galactose + Sucrose in the cytosol. Raffinose galactohydrolase (EC 3.2.1.22), encoded by ERR1203957.contigs.RAST.CDS.1202 or ERR1203957.contigs.RAST.CDS.2139 or ERR1203957.contigs.RAST.CDS.1198 or ERR1203957.contigs.RAST.CDS.1205.